Glycine, serine and threonine metabolism - Bradyrhizobium amphicarpaeae
KEGG pathway brq00260
Organism: Bradyrhizobium amphicarpaeae (Prokaryotes > Bacteria > Alphaproteobacteria > Bradyrhizobium)
Derived from the reference map by orthology, which does not show that the pathway is active here.
Class: Metabolism > Amino acid metabolism

Threonine biosynthesis, aspartate => homoserine => threonine (module M00018, complete in this genome):
(1) L-Aspartate => 4-Phospho-L-aspartate. ATP + L-Aspartate <=> ADP + 4-Phospho-L-aspartate (R00480, EC 2.7.2.4). Catalysed by aspartate kinase: CIT40_01305.
(2) 4-Phospho-L-aspartate => L-Aspartate 4-semialdehyde. L-Aspartate 4-semialdehyde + Orthophosphate + NADP+ <=> 4-Phospho-L-aspartate + NADPH + H+ (R02291, EC 1.2.1.11). Catalysed by aspartate-semialdehyde dehydrogenase: CIT40_15990, CIT40_32965.
(3) L-Aspartate 4-semialdehyde <=> L-Homoserine. L-Homoserine + NAD+ <=> L-Aspartate 4-semialdehyde + NADH + H+ (R01773, EC 1.1.1.3). Catalysed by homoserine dehydrogenase: CIT40_14370. Alternatively: L-Homoserine + NADP+ <=> L-Aspartate 4-semialdehyde + NADPH + H+ (R01775, EC 1.1.1.3). Catalysed by homoserine dehydrogenase: CIT40_14370.
(4) L-Homoserine => O-Phospho-L-homoserine. ATP + L-Homoserine <=> ADP + O-Phospho-L-homoserine (R01771, EC 2.7.1.39). Catalysed by homoserine kinase type II: CIT40_28760.
(5) O-Phospho-L-homoserine => L-Threonine. O-Phospho-L-homoserine + H2O <=> L-Threonine + Orthophosphate (R01466, EC 4.2.3.1). Catalysed by threonine synthase: thrC (CIT40_02295), CIT40_05170, CIT40_16365.

Serine biosynthesis, glycerate-3P => serine (module M00020, complete in this genome):
(1) 3-Phospho-D-glycerate <=> 3-Phosphonooxypyruvate. 3-Phospho-D-glycerate + NAD+ <=> 3-Phosphonooxypyruvate + NADH + H+ (R01513, EC 1.1.1.95). Catalysed by D-3-phosphoglycerate dehydrogenase / 2-oxoglutarate reductase: serA (CIT40_04500), CIT40_09070, CIT40_10440, CIT40_15550, CIT40_24585, CIT40_26600, serA (CIT40_29245).
(2) 3-Phosphonooxypyruvate <=> O-Phospho-L-serine. O-Phospho-L-serine + 2-Oxoglutarate <=> 3-Phosphonooxypyruvate + L-Glutamate (R04173, EC 2.6.1.52). Catalysed by phosphoserine aminotransferase: CIT40_04495.
(3) O-Phospho-L-serine => L-Serine. O-Phospho-L-serine + H2O <=> L-Serine + Orthophosphate (R00582, EC 3.1.3.3). Catalysed by phosphoserine phosphatase: serB (CIT40_24370).

Glycine cleavage system (module M00621, complete in this genome):
(1) Glycine + Lipoylprotein <=> [Protein]-S8-aminomethyldihydrolipoyllysine + CO2 (R03425, EC 1.4.4.2). Catalysed by glycine cleavage system P protein (glycine dehydrogenase): gcvP (CIT40_20790).
(2) [Protein]-S8-aminomethyldihydrolipoyllysine + Tetrahydrofolate <=> Dihydrolipoylprotein + 5,10-Methylenetetrahydrofolate + Ammonia (R04125, EC 2.1.2.10). Catalysed by glycine cleavage system T protein (aminomethyltransferase): gcvT (CIT40_20780).
(3) Dihydrolipoylprotein => Lipoylprotein. Dihydrolipoylprotein + NAD+ <=> Lipoylprotein + NADH + H+ (R03815, EC 1.8.1.4). Catalysed by dihydrolipoyl dehydrogenase: lpdA (CIT40_00170), lpdA (CIT40_16370).
(4) From the substrate of step 2: Glycine + Tetrahydrofolate => Ammonia + 5,10-Methylenetetrahydrofolate. Glycine + Tetrahydrofolate + NAD+ <=> 5,10-Methylenetetrahydrofolate + Ammonia + CO2 + NADH + H+ (R01221, EC 1.4.1.27). Catalysed by glycine cleavage system P protein (glycine dehydrogenase): gcvP; dihydrolipoyl dehydrogenase: lpdA; glycine cleavage system T protein (aminomethyltransferase): gcvT; glycine cleavage system H protein: gcvH (CIT40_20785).

Further reactions:
  Glycine <=> L-Serine. 5,10-Methylenetetrahydrofolate + Glycine + H2O <=> Tetrahydrofolate + L-Serine (R00945, EC 2.1.2.1). Catalysed by glycine hydroxymethyltransferase: glyA (CIT40_17450).
  L-Serine => Pyruvate. L-Serine <=> Pyruvate + Ammonia (R00220, EC 4.3.1.19). Catalysed by threonine dehydratase: CIT40_16160, CIT40_21460.
  L-Threonine <=> Glycine. L-Threonine <=> Glycine + Acetaldehyde (R00751, EC 4.1.2.48). Catalysed by threonine aldolase: CIT40_20545.
  Aminoacetone => Methylglyoxal. Aminoacetone + H2O + Oxygen <=> Methylglyoxal + Ammonia + Hydrogen peroxide (R02529, EC 1.4.3.4). Catalysed by monoamine oxidase: CIT40_32760.
  Glycine <=> Glyoxylate. Glycine + 2-Oxoglutarate <=> Glyoxylate + L-Glutamate (R00372, EC 2.6.1.44). Catalysed by alanine-glyoxylate transaminase / serine-glyoxylate transaminase / serine-pyruvate transaminase: CIT40_00485, CIT40_22195.
  Glycine => 5-Aminolevulinate. Succinyl-CoA + Glycine <=> 5-Aminolevulinate + CoA + CO2 (R00830, EC 2.3.1.37). Catalysed by 5-aminolevulinate synthase: hemA (CIT40_02395), hemA (CIT40_23780).
  Glycine <=> L-Allothreonine. L-Allothreonine <=> Glycine + Acetaldehyde (R06171, EC 4.1.2.48). Catalysed by threonine aldolase: CIT40_20545.
  L-Allothreonine => L-2-Amino-3-oxobutanoic acid. L-Allothreonine + NADP+ <=> L-2-Amino-3-oxobutanoic acid + NADPH + H+ (R10851, EC 1.1.1.381). Catalysed by 3-hydroxy acid dehydrogenase / malonic semialdehyde reductase: CIT40_18290.
  L-Threonine => 2-Oxobutanoate. L-Threonine <=> 2-Oxobutanoate + Ammonia (R00996, EC 4.3.1.19). Catalysed by threonine dehydratase: CIT40_16160, CIT40_21460.
  L-Serine <=> Hydroxypyruvate. L-Serine + Pyruvate <=> Hydroxypyruvate + L-Alanine (R00585, EC 2.6.1.51). Catalysed by alanine-glyoxylate transaminase / serine-glyoxylate transaminase / serine-pyruvate transaminase: CIT40_00485, CIT40_22195.
  L-Serine <=> Glycine. L-Serine + Glyoxylate <=> Hydroxypyruvate + Glycine (R00588, EC 2.6.1.45). Catalysed by alanine-glyoxylate transaminase / serine-glyoxylate transaminase / serine-pyruvate transaminase: CIT40_00485, CIT40_22195.
  L-Serine => Phosphatidylserine. CDP-diacylglycerol + L-Serine <=> CMP + Phosphatidylserine (R01800, EC 2.7.8.8). Catalysed by CDP-diacylglycerol---serine O-phosphatidyltransferase: pssA (CIT40_11785).
  L-Serine => L-Tryptophan. L-Serine + Indoleglycerol phosphate <=> L-Tryptophan + D-Glyceraldehyde 3-phosphate + H2O (R02722, EC 4.2.1.20). Catalysed by tryptophan synthase alpha chain: trpA (CIT40_31695); tryptophan synthase beta chain: trpB (CIT40_31700).
  D-Glycerate <=> Hydroxypyruvate. D-Glycerate + NAD+ <=> Hydroxypyruvate + NADH + H+ (R01388, EC 1.1.1.81). Catalysed by glyoxylate/hydroxypyruvate reductase: CIT40_25385, CIT40_27145.
  D-Glycerate <=> Hydroxypyruvate. D-Glycerate + NADP+ <=> Hydroxypyruvate + NADPH + H+ (R01392, EC 1.1.1.79, 1.1.1.81). Catalysed by glyoxylate/hydroxypyruvate reductase: CIT40_25385, CIT40_27145.
  D-Glycerate => 2-Phospho-D-glycerate. D-Glycerate + ATP <=> 2-Phospho-D-glycerate + ADP (R08572, EC 2.7.1.165). Catalysed by glycerate 2-kinase: CIT40_28110.
  2-Phospho-D-glycerate <=> 3-Phospho-D-glycerate (R01518, EC 5.4.2.11). Catalysed by 2,3-bisphosphoglycerate-dependent phosphoglycerate mutase: CIT40_32010.

Modules complete in this genome:
  Serine biosynthesis, glycerate-3P => serine (M00020)
  Threonine biosynthesis, aspartate => homoserine => threonine (M00018)
  Glycine cleavage system (M00621)
